293424.17 (emmamglass/bacterialvaginosis_interactions): Citrate cycle (TCA cycle)
Organism: uncultured Gardnerella sp.
3 reactions and 4 genes.
The model file names no subsystems; reactions are grouped by the subsystem or pathway that their identifiers have in BiGG, VMH, KEGG or MetaCyc, so a group may be only a fragment of its pathway.
Gene identifiers with a prefix, such as gva:HMPREF0424_0584, appear to be sequence matches in KEGG and can belong to other species.

1. Malate Dehydrogenase (Nad) (rxn34245_c), EC 1.1.1.299, 1.1.1.37
   L-Malate + NAD <=> NADH + Oxaloacetate + H+  (cytosol)
   Genes: gva:HMPREF0424_0584

2. Fumarate Hydratase (rxn33856_c), EC 4.2.1.2
   L-Malate <=> Fumarate + H2O  (cytosol)
   Genes: ccv:CCV52592_0433

3. Complex_II (rxn30643_c), EC 1.3.5.1
   Succinate + Q <=> QH2 + Fumarate  (cytosol)
   Genes: gva:HMPREF0424_0867 or gvg:HMPREF0421_20564